L-proline degradation into L-glutamate in Haloarcula limicola

Class: Amino-acid degradation. Proteins placed by automatic annotation (unreviewed entries).

Sub-pathway: L-glutamate from L-proline
Step 1 of 2: proline dehydrogenase (EC 1.5.5.2). Genes: KTS45_14230 (A0A8J8C9C7)
  L-proline + a quinone = (S)-1-pyrroline-5-carboxylate + a quinol + H(+) [RHEA:23784]
